16S rRNA modification in Psychroflexus torquis ATCC 700755

Genome GCF_000153485.2 (Bacteroidota); 10 of 16 orthologous groups present.

- RsmA, 16S rRNA A1518 and A1519 N6-dimethyltransferase RsmA/KsgA/DIM1 (COG0030; EC 2.1.1.182): P700755_RS04990 (WP_015023645.1, 288 aa)
  adenosine(1518)/adenosine(1519) in 16S rRNA + 4 S-adenosyl-L-methionine = N(6)-dimethyladenosine(1518)/N(6)-dimethyladenosine(1519) in 16S rRNA + 4 S-adenosyl-L-homocysteine + 4 H(+)
- RsmB, 16S rRNA C967 or C1407 C5-methylase, RsmB/RsmF family (COG0144; EC 2.1.1.176): P700755_RS14770 (WP_015025441.1, 404 aa)
  cytidine(967) in 16S rRNA + S-adenosyl-L-methionine = 5-methylcytidine(967) in 16S rRNA + S-adenosyl-L-homocysteine + H(+)
- RsmD, 16S rRNA G966 N2-methylase RsmD (COG0742; EC 2.1.1.171): P700755_RS13295 (WP_015025170.1, 180 aa)
  guanosine(966) in 16S rRNA + S-adenosyl-L-methionine = N(2)-methylguanosine(966) in 16S rRNA + S-adenosyl-L-homocysteine + H(+)
- RsmE, 16S rRNA U1498 N3-methylase RsmE (COG1385; EC 2.1.1.193): P700755_RS16530 (WP_015025771.1, 233 aa)
  uridine(1498) in 16S rRNA + S-adenosyl-L-methionine = N(3)-methyluridine(1498) in 16S rRNA + S-adenosyl-L-homocysteine + H(+)
- RsmG, 16S rRNA G527 N7-methylase RsmG (COG0357; EC 2.1.1.170): P700755_RS12405 (WP_015025000.1, 211 aa)
  guanosine(527) in 16S rRNA + S-adenosyl-L-methionine = N(7)-methylguanosine(527) in 16S rRNA + S-adenosyl-L-homocysteine
- RmsH, 16S rRNA C1402 N4-methylase RsmH (COG0275; EC 2.1.1.199): P700755_RS14360 (WP_015025367.1, 301 aa)
  cytidine(1402) in 16S rRNA + S-adenosyl-L-methionine = N(4)-methylcytidine(1402) in 16S rRNA + S-adenosyl-L-homocysteine + H(+)
- RsmI, 16S rRNA C1402 (ribose-2'-O) methylase RsmI (COG0313; EC 2.1.1.198): P700755_RS02675 (WP_015023217.1, 239 aa), P700755_RS09465 (WP_015024446.1, 226 aa)
  cytidine(1402) in 16S rRNA + S-adenosyl-L-methionine = 2'-O-methylcytidine(1402) in 16S rRNA + S-adenosyl-L-homocysteine + H(+)
- RimM, 16S rRNA maturation factor RimM (COG0806): P700755_RS10490 (WP_015024643.1, 176 aa)
- RsuA, 16S rRNA U516 or 23S rRNA U2605 pseudouridylate synthase RsuA (COG1187; EC 5.4.99.19): P700755_RS10555 (WP_015024656.1, 272 aa), P700755_RS14060 (WP_015025308.1, 235 aa), P700755_RS16800 (WP_015025822.1, 187 aa)
  uridine(516) in 16S rRNA = pseudouridine(516) in 16S rRNA
- YbeY, 16S rRNA maturation RNase YbeY (COG0319): P700755_RS08695 (WP_015024309.1, 143 aa)
Not found in this genome: RsmC (COG2813), IMP4 (COG2136), Nop10 (COG2260), Tsr3 (COG2042), GAR1 (COG3277), RlmE (COG0293)
